Protein lipoylation via endogenous pathway in Rubidibacter lacunae KORDI 51-2

Class: Protein modification. Proteins placed by automatic annotation (unreviewed entries).

Sub-pathway: protein N(6)-(lipoyl)lysine from octanoyl-[acyl-carrier-protein]
Step 1 of 2: lipoyl(octanoyl) transferase (EC 2.3.1.181). Genes: lipB (KR51_00016140, U5DME1)
  octanoyl-[ACP] + L-lysyl-[protein] = N(6)-octanoyl-L-lysyl-[protein] + holo-[ACP] + H(+) [RHEA:17665]
Step 2 of 2: lipoyl synthase (EC 2.8.1.8). Genes: lipA (KR51_00011980, U5DNE0), lipA (KR51_00016430, U5DQ14)
  [[Fe-S] cluster scaffold protein carrying a second [4Fe-4S](2+) cluster] + N(6)-octanoyl-L-lysyl-[protein] + 2 oxidized [2Fe-2S]-[ferredoxin] + 2 S-adenosyl-L-methionine + 4 H(+) = [[Fe-S] cluster scaffold protein] + N(6)-[(R)-dihydrolipoyl]-L-lysyl-[protein] + 4 Fe(3+) + 2 hydrogen sulfide + 2 5'-deoxyadenosine + 2 L-methionine + 2 reduced [2Fe-2S]-[ferredoxin] [RHEA:16585]
